L-lysine biosynthesis via DAP pathway in Sneathiella chungangensis

Class: Amino-acid biosynthesis. Proteins placed by automatic annotation (unreviewed entries).

Sub-pathway: (S)-tetrahydrodipicolinate from L-aspartate
Step 1 of 4: aspartate kinase (EC 2.7.2.4). Genes: GQF03_13080 (A0A845MJY1)
  L-aspartate + ATP = 4-phospho-L-aspartate + ADP [RHEA:23776]
Step 2 of 4: aspartate-semialdehyde dehydrogenase (EC 1.2.1.11). Genes: asd (GQF03_15375, A0A845MKL4)
  L-aspartate 4-semialdehyde + phosphate + NADP(+) = 4-phospho-L-aspartate + NADPH + H(+) [RHEA:24284]
Step 3 of 4: 4-hydroxy-tetrahydrodipicolinate synthase (EC 4.3.3.7). Genes: dapA (GQF03_02685, A0A845MAU8)
  L-aspartate 4-semialdehyde + pyruvate = (2S,4S)-4-hydroxy-2,3,4,5-tetrahydrodipicolinate + H2O + H(+) [RHEA:34171]
Step 4 of 4: 4-hydroxy-tetrahydrodipicolinate reductase (EC 1.17.1.8). Genes: dapB (GQF03_17855, A0A845MR74)
  (S)-2,3,4,5-tetrahydrodipicolinate + NAD(+) + H2O = (2S,4S)-4-hydroxy-2,3,4,5-tetrahydrodipicolinate + NADH + H(+) [RHEA:35323]
  (S)-2,3,4,5-tetrahydrodipicolinate + NADP(+) + H2O = (2S,4S)-4-hydroxy-2,3,4,5-tetrahydrodipicolinate + NADPH + H(+) [RHEA:35331]

Sub-pathway: LL-2,6-diaminopimelate from (S)-tetrahydrodipicolinate (succinylase route)
Step 1 of 3: 2,3,4,5-tetrahydropyridine-2,6-dicarboxylate N-succinyltransferase (EC 2.3.1.117). Genes: dapD (GQF03_14890, A0A845MHW0)
  (S)-2,3,4,5-tetrahydrodipicolinate + succinyl-CoA + H2O = (S)-2-succinylamino-6-oxoheptanedioate + CoA [RHEA:17325]
Step 3 of 3: succinyl-diaminopimelate desuccinylase (EC 3.5.1.18). Genes: dapE (GQF03_14900, A0A845MIY5)
  N-succinyl-(2S,6S)-2,6-diaminopimelate + H2O = (2S,6S)-2,6-diaminopimelate + succinate [RHEA:22608]

Sub-pathway: DL-2,6-diaminopimelate from LL-2,6-diaminopimelate
Step 1 of 1: diaminopimelate epimerase (EC 5.1.1.7). Genes: dapF (GQF03_15420, A0A845MKA3)
  (2S,6S)-2,6-diaminopimelate = meso-2,6-diaminopimelate [RHEA:15393]

Sub-pathway: L-lysine from DL-2,6-diaminopimelate
Step 1 of 1: diaminopimelate decarboxylase (EC 4.1.1.20). Genes: lysA (GQF03_17960, A0A845MKW8)
  meso-2,6-diaminopimelate + H(+) = L-lysine + CO2 [RHEA:15101]
